One subsystem of EMBL GEMs Legionella cherrii ORW, a genome-scale metabolic model of Legionella cherrii ORW: 9 reactions and 8 genes.
The model file names no subsystems; reactions are grouped by the subsystem or pathway that their identifiers have in BiGG, VMH, KEGG or MetaCyc, so a group may be only a fragment of its pathway.

reaction | equation | compartment | EC | gene rule | PMID
D-serine dehydrogenase | NADP+ + D-Serine <-> 2-Aminomalonate semialdehyde + H+ + NADPH | cytosol | - | WP_028382666.1 | -
L-serine dehydrogenase | NADP+ + L-Serine <-> 2-Aminomalonate semialdehyde + H+ + NADPH | cytosol | 1.1.1.276 | WP_028382666.1 | -
Glycine hydroxymethyltransferase, reversible | L-Serine + 5,6,7,8-Tetrahydrofolate <-> Glycine + H2O + 5,10-Methylenetetrahydrofolate | cytosol | 2.1.2.1 | WP_028382240.1 | -
Glycine C-acetyltransferase | Acetyl-CoA + Glycine <-> L-2-Amino-3-oxobutanoate + CoA | cytosol | 2.3.1.37 | WP_028381502.1 or WP_028382260.1 | -
Phosphoglycerate dehydrogenase | 3-Phospho-D-glycerate + NAD+ -> 3-Phosphohydroxypyruvate + H+ + NADH | cytosol | 1.1.1.95 | WP_028382341.1 | -
Phosphoserine transaminase | 3-Phosphohydroxypyruvate + L-Glutamate -> 2-Oxoglutarate + O-Phospho-L-serine | cytosol | 2.6.1.52 | WP_058387747.1 | -
Sarcosine oxidase | H2O + O2 + Sarcosine -> Formaldehyde + Glycine + Hydrogen peroxide | cytosol | 1.5.3.1 | - | -
L-serine deaminase | L-Serine -> Ammonium + Pyruvate | cytosol | 4.3.1.19 | WP_028380083.1 | -
L-threonine dehydrogenase | NAD+ + L-Threonine -> L-2-Amino-3-oxobutanoate + H+ + NADH | cytosol | 1.1.1.103 | WP_028382259.1 | -

Genes: WP_028382666.1, WP_028382240.1, WP_028381502.1, WP_028382260.1, WP_028382341.1, WP_058387747.1, WP_028380083.1, WP_028382259.1

Subsystem: Glycine and Serine Metabolism